Organism: Pan troglodytes

Ligands in cell-cell communication lists:
PTN: listed by ConnectomeDB2025; inferred from the human pair; PMID 36178190
WNT5A: listed by ConnectomeDB2025; inferred from the human pair; PMID 18287027

Receptor: ROR1